One subsystem of EMBL GEMs Thauera chlorobenzoica 3CB1, a genome-scale metabolic model of Thauera chlorobenzoica 3CB1: 24 reactions and 3 genes.
The model file names no subsystems; reactions are grouped by the subsystem or pathway that their identifiers have in BiGG, VMH, KEGG or MetaCyc, so a group may be only a fragment of its pathway.

reaction | equation | compartment | EC | gene rule | PMID
3 Hydroxyacyl ACPCoA Transacylase | (R)-3-Hydroxydecanoyl-[acyl-carrier protein] + Coenzyme A <-> Acyl carrier protein + (R)-Hydroxydecanoyl-CoA | cytosol | - | - | -
3 Hydroxyacyl ACPCoA Transacylase | (R)-3-Hydroxydodecanoyl-[acyl-carrier protein] + Coenzyme A <-> Acyl carrier protein + (R)-3-Hydroxydodecanoyl-CoA | cytosol | - | - | -
3 Hydroxyacyl ACPCoA Transacylase | (R)-3-Hydroxytetradecanoyl-[acyl-carrier protein] + Coenzyme A <-> Acyl carrier protein + (R)-3-hydroxytetradecanoyl-coa | cytosol | - | - | -
3 Hydroxyacyl ACPCoA Transacylase | (R)-3-Hydroxyhexanoyl-[acyl-carrier protein] + Coenzyme A <-> Acyl carrier protein + (R)-Hydroxyhexanoyl-CoA | cytosol | - | - | -
3 Hydroxyacyl ACPCoA Transacylase | (R)-3-Hydroxyoctanoyl-[acyl-carrier protein] + Coenzyme A <-> Acyl carrier protein + (R)-Hydroxyoctanoyl-CoA | cytosol | - | - | -
PHAPC80 | (R)-Hydroxyoctanoyl-CoA + Medium-chain length Polyhydroxyalkanoate growing. -> Coenzyme A + C8:0-Medium-chain length Polyhydroxyalkanoate. | cytosol | - | WP_075149431.1 | -
DPHAPC80 | Coenzyme A + C8:0-Medium-chain length Polyhydroxyalkanoate. -> (R)-Hydroxyoctanoyl-CoA + Medium-chain length Polyhydroxyalkanoate growing. | cytosol | - | WP_075146778.1 | -
3R  3 Hydroxyacyl CoANADP oxidoreductase | 3-Oxooctanoyl-CoA + H+ + Nicotinamide adenine dinucleotide phosphate - reduced <-> Nicotinamide adenine dinucleotide phosphate + (R)-Hydroxyoctanoyl-CoA | cytosol | 1.1.1.36 | WP_075148626.1 | -
PHAPC100 | (R)-Hydroxydecanoyl-CoA + Medium-chain length Polyhydroxyalkanoate growing. -> Coenzyme A + C10:0-Medium-chain length Polyhydroxyalkanoate. | cytosol | - | WP_075149431.1 | -
DPHAPC100 | Coenzyme A + C10:0-Medium-chain length Polyhydroxyalkanoate. -> (R)-Hydroxydecanoyl-CoA + Medium-chain length Polyhydroxyalkanoate growing. | cytosol | - | WP_075146778.1 | -
3R  3 Hydroxyacyl CoANADP oxidoreductase | 3-Oxodecanoyl-CoA + H+ + Nicotinamide adenine dinucleotide phosphate - reduced <-> Nicotinamide adenine dinucleotide phosphate + (R)-Hydroxydecanoyl-CoA | cytosol | 1.1.1.36 | WP_075148626.1 | -
PHAPC120 | (R)-3-Hydroxydodecanoyl-CoA + Medium-chain length Polyhydroxyalkanoate growing. -> Coenzyme A + C12:0-Medium-chain length Polyhydroxyalkanoate. | cytosol | - | WP_075149431.1 | -
DPHAPC120 | Coenzyme A + C12:0-Medium-chain length Polyhydroxyalkanoate. -> (R)-3-Hydroxydodecanoyl-CoA + Medium-chain length Polyhydroxyalkanoate growing. | cytosol | - | WP_075146778.1 | -
R  Hydroxyacyl CoANADP oxidoreductase | 3-Oxododecanoyl-CoA + H+ + Nicotinamide adenine dinucleotide phosphate - reduced <-> Nicotinamide adenine dinucleotide phosphate + (R)-3-Hydroxydodecanoyl-CoA | cytosol | - | WP_075148626.1 | -
PHAPC121 | (R)-Hydroxydodecanoyl-5-en-CoA + Medium-chain length Polyhydroxyalkanoate growing. -> Coenzyme A + C12:1-Medium-chain length Polyhydroxyalkanoate. | cytosol | - | WP_075149431.1 | -
DPHAPC121 | Coenzyme A + C12:1-Medium-chain length Polyhydroxyalkanoate. -> (R)-Hydroxydodecanoyl-5-en-CoA + Medium-chain length Polyhydroxyalkanoate growing. | cytosol | - | WP_075146778.1 | -
PHAPC140 | (R)-3-hydroxytetradecanoyl-coa + Medium-chain length Polyhydroxyalkanoate growing. -> Coenzyme A + C14:0-Medium-chain length Polyhydroxyalkanoate. | cytosol | - | WP_075149431.1 | -
DPHAPC140 | Coenzyme A + C14:0-Medium-chain length Polyhydroxyalkanoate. -> (R)-3-hydroxytetradecanoyl-coa + Medium-chain length Polyhydroxyalkanoate growing. | cytosol | - | WP_075146778.1 | -
3R  3 Hydroxyacyl CoANADP oxidoreductase | 3-Oxotetradecanoyl-CoA + H+ + Nicotinamide adenine dinucleotide phosphate - reduced <-> Nicotinamide adenine dinucleotide phosphate + (R)-3-hydroxytetradecanoyl-coa | cytosol | 1.1.1.36 | WP_075148626.1 | -
PHAPC141 | (R)-3-hydroxy-cis-myristol-7-eoyl-CoA + Medium-chain length Polyhydroxyalkanoate growing. -> Coenzyme A + C14:1-Medium-chain length Polyhydroxyalkanoate. | cytosol | - | WP_075149431.1 | -
DPHAPC141 | Coenzyme A + C14:1-Medium-chain length Polyhydroxyalkanoate. -> (R)-3-hydroxy-cis-myristol-7-eoyl-CoA + Medium-chain length Polyhydroxyalkanoate growing. | cytosol | - | WP_075146778.1 | -
PHAPC60 | (R)-Hydroxyhexanoyl-CoA + Medium-chain length Polyhydroxyalkanoate growing. -> Coenzyme A + C6:0-Medium-chain length Polyhydroxyalkanoate | cytosol | - | WP_075149431.1 | -
DPHAPC60 | Coenzyme A + C6:0-Medium-chain length Polyhydroxyalkanoate -> (R)-Hydroxyhexanoyl-CoA + Medium-chain length Polyhydroxyalkanoate growing. | cytosol | - | WP_075146778.1 | -
3R  3 Hydroxyacyl CoANADP oxidoreductase | 3-Oxohexanoyl-CoA + H+ + Nicotinamide adenine dinucleotide phosphate - reduced <-> Nicotinamide adenine dinucleotide phosphate + (R)-Hydroxyhexanoyl-CoA | cytosol | 1.1.1.36 | WP_075148626.1 | -

Subsystem: PHAs Metabolism